Apoptosis - fly - Cricetulus griseus (Chinese hamster)
KEGG pathway cge04214
Organism: Cricetulus griseus (Chinese hamster) (Eukaryotes > Animals > Mammals > Rodents)
Genes are placed on KEGG's reference pathway by orthology. The organism may not use every step.
Class: Cellular Processes > Cell growth and death

Apoptosis, or programmed cell death, is a critical factor in homeostasis in all multicellular organisms, playing a crucial role in removing excess unwanted cells without stimulation of an immune response. Caspases are the central components of the apoptotic response. In Drosophila, Dark promotes activation of the initiator caspase Dronc. Drosophila inhibitor of apoptosis protein 1 (DIAP1) inhibits Dronc and the effector caspases Drice and Dcp-1. RHG family proteins such as Rpr, Hid, Grim, Sickle, and Jafrac-2 promote cell death, in part by disrupting DIAP1's ability to inhibit caspase activity. Proapoptotic proteins such as caspases and RHG proteins are regulated through multiple pathways. The Drosophila steroid hormone ecdysone mediates cell death by controling the up-regulation of a number of proapoptotic genes. Cytotoxic stress such as DNA damage can activate P53, which in turn induces the expression of RHG genes. Eiger can initiate cell death through an IAP-sensitive cell death pathway via JNK signaling. Hid, a member of the RHG family, is negatively regulated by the epidermal growth factor (EGF) receptor-dependent survival signaling and positively regulated by the tumor suppressors Hippo, Salvador, and Warts.

Interactions and regulation (reference wiring, genes placed by orthology):
  Key: -> activation, -| inhibition, => induced expression, =| repressed expression, --- binding, -+- dissociation, ..> indirect effect, -/- lost interaction, ... state change.
  Elf1/Elf2/Elf4 => Casp7
  Prdx2/Prdx4 -| Xiap
  Xiap -| Casp7; Traf4
  Casp7 -| 100753503 [EGD1]; Lmnb2/Lmnb1; Eif5/100772164 [EIF5]; Parp1
  Traf4 -> Map3k5
  Map3k5 -> Mapk9/Mapk8/100754361 [JNK] (indirect effect)
  Mapk9/Mapk8/100754361 [JNK] -> 113834001 [JUN] (phosphorylation)
  113834001 [JUN] => Dusp10
  Dusp10 -| Mapk9/Mapk8/100754361 [JNK]
  Eif2ak3 -> Atf4
  Atf4 -| Xiap (repression)
  Htra2 -| Xiap
  Casp8 -> Casp7
  Egfr -> Kras group (Kras, 100771078 [KRAS], 113837633 [KRAS], 113837935 [KRAS], 113837956 [KRAS], 113837960 [KRAS], 113838098 [KRAS], 113838146 [KRAS], 113838228 [KRAS], 113838326 [KRAS], 113838417 [KRAS], 113838488 [KRAS], 113838583 [KRAS], 113838653 [KRAS], 113838676 [KRAS], 113838679 [KRAS], 113838692 [KRAS], 113838722 [KRAS], 113838746 [KRAS], 113838796 [KRAS], 113838818 [KRAS], 113838871 [KRAS], 113838872 [KRAS], 113838876 [KRAS], 113838892 [KRAS], 113838898 [KRAS], 113838914 [KRAS], 113838921 [KRAS], 113838942 [KRAS], 113838943 [KRAS], 113839007 [KRAS], 113839011 [KRAS], 113839127 [KRAS], 118239746 [KRAS], 118239767 [KRAS], 118239768 [KRAS], 118239770 [KRAS], 118239801 [KRAS], 118239825 [KRAS])
  Kras group -> Braf
  Braf -> Mapk3/Mapk1
  the complex of Stk3 + Sav1 + Lats1/Lats2 -| Xiap (repression)
  100754226 [ATM] -> Tp63
  Atr -> Tp63
  Traf6 -> the complex of Tab2 + Map3k7
  Map3k7 -> Map2k7 (phosphorylation)
  Map2k7 -> Mapk9/Mapk8/100754361 [JNK] (phosphorylation)

Genes:
  100753503: transcription factor BTF3-like [K01527]
  100758500: apoptotic protease-activating factor 1 isoform X4 [K02084]
  Bok (100773011): bcl-2-related ovarian killer protein [K02561]
  Traf6 (100753700): TNF receptor-associated factor 6 [K03175; EC 2.3.2.27]
  Eif5 (100756911): eukaryotic translation initiation factor 5 [K03262]
  100772164: LOW QUALITY PROTEIN: eukaryotic translation initiation factor 5-like isoform X2 [K03262]
  Prdx2 (100689349): peroxiredoxin-2 [K03386; EC 1.11.1.24]
  Prdx4 (100763245): peroxiredoxin-4 isoform X4 [K03386; EC 1.11.1.24]
  Egfr (100774580): epidermal growth factor receptor isoform X1 [K04361; EC 2.7.10.1]
  Braf (100771486): LOW QUALITY PROTEIN: serine/threonine-protein kinase B-raf isoform X6 [K04365; EC 2.7.11.1]
  Mapk3 (100753149): mitogen-activated protein kinase 3 isoform X2 [K04371; EC 2.7.11.24]
  Mapk1 (100759514): mitogen-activated protein kinase 1 isoform X2 [K04371; EC 2.7.11.24]
  Atf4 (100689386): cyclic AMP-dependent transcription factor ATF-4 [K04374]
  Casp7 (100766857): caspase-7 isoform X1 [K04397; EC 3.4.22.60]
  Casp8 (100689369): caspase-8 [K04398; EC 3.4.22.61]
  Tab2 (100759882): TGF-beta-activated kinase 1 and MAP3K7-binding protein 2 [K04404]
  Stk3 (100763795): serine/threonine-protein kinase 3 isoform X3 [K04412]
  Map3k5 (100752376): mitogen-activated protein kinase kinase kinase 5 isoform X2 [K04426; EC 2.7.11.25]
  Map3k7 (100774341): mitogen-activated protein kinase kinase kinase 7 isoform X2 [K04427; EC 2.7.11.25]
  Map2k7 (100754421): dual specificity mitogen-activated protein kinase kinase 7 isoform X3 [K04431; EC 2.7.12.2]
  100754361: mitogen-activated protein kinase 10 isoform X5 [K04440; EC 2.7.11.24]
  Mapk9 (100764964): mitogen-activated protein kinase 9 isoform X1 [K04440; EC 2.7.11.24]
  Mapk8 (100771734): mitogen-activated protein kinase 8 isoform X1 [K04440; EC 2.7.11.24]
  113834001: transcription factor AP-1 [K04448]
  Xiap (100689374): baculoviral IAP repeat-containing protein 4 [K04725; EC 2.3.2.27]
  Aifm1 (100771367): apoptosis-inducing factor 1, mitochondrial [K04727; EC 1.-.-.-]
  100754226: serine-protein kinase ATM isoform X6 [K04728; EC 2.7.11.1]
  Tspo2 (100756965): translocator protein 2 [K05770]
  Tspo (100768847): translocator protein [K05770]
  Mfn2 (100763273): mitofusin-2 [K06030; EC 3.6.5.-]
  Atr (100766256): serine/threonine-protein kinase ATR [K06640; EC 2.7.11.1]
  Lmnb2 (100766421): lamin-B2 isoform X2 [K07611]
  Lmnb1 (103161362): lamin-B1 isoform X2 [K07611]
  Kras (100763178): GTPase KRas isoform X4 [K07827]
  100771078: Unknown GTPase KRas-like isoform X2 [K07827]
  113837633: Unknown GTPase KRas-like isoform X1 [K07827]
  113837935: Unknown GTPase KRas-like isoform X2 [K07827]
  113837956: Unknown GTPase KRas-like [K07827]
  113837960: Unknown GTPase KRas-like [K07827]
  113838098: Unknown GTPase KRas-like [K07827]
  113838146: Unknown GTPase KRas-like isoform X1 [K07827]
  113838228: Unknown GTPase KRas-like isoform X1 [K07827]
  113838326: Unknown GTPase KRas-like [K07827]
  113838417: Unknown GTPase KRas-like isoform X1 [K07827]
  113838488: Unknown GTPase KRas-like [K07827]
  113838583: Unknown GTPase KRas-like isoform X1 [K07827]
  113838653: Unknown GTPase KRas-like isoform X2 [K07827]
  113838676: Unknown GTPase KRas-like [K07827]
  113838679: Unknown GTPase KRas-like isoform X1 [K07827]
  113838692: Unknown GTPase KRas-like [K07827]
  113838722: Unknown GTPase KRas-like isoform X1 [K07827]
  113838746: Unknown GTPase KRas-like [K07827]
  113838796: Unknown GTPase KRas-like isoform X1 [K07827]
  113838818: Unknown GTPase KRas-like [K07827]
  113838871: Unknown GTPase KRas-like [K07827]
  113838872: Unknown GTPase KRas-like [K07827]
  113838876: Unknown GTPase KRas-like [K07827]
  113838892: Unknown GTPase KRas-like [K07827]
  113838898: Unknown GTPase KRas-like [K07827]
  113838914: Unknown GTPase KRas-like [K07827]
  113838921: Unknown GTPase KRas-like [K07827]
  113838942: Unknown GTPase KRas-like isoform X1 [K07827]
  113838943: Unknown GTPase KRas-like isoform X1 [K07827]
  113839007: Unknown GTPase HRas-like isoform X1 [K07827]
  113839011: Unknown GTPase KRas-like [K07827]
  113839127: Unknown GTPase KRas-like [K07827]
  118239746: Unknown GTPase KRas-like isoform X1 [K07827]
  118239767: Unknown GTPase KRas-like isoform X1 [K07827]
  118239768: Unknown GTPase KRas-like [K07827]
  118239770: Unknown GTPase KRas-like [K07827]
  118239801: Unknown GTPase KRas-like [K07827]
  118239825: Unknown GTPase KRas-like isoform X1 [K07827]
  Rhot1 (100761802): mitochondrial Rho GTPase 1 isoform X8 [K07870; EC 3.6.5.-]
  Htra2 (100760629): serine protease HTRA2, mitochondrial [K08669; EC 3.4.21.108]
  100751857: cytochrome c, somatic-like [K08738]
  100754043: cytochrome c, somatic [K08738]
  100757098: cytochrome c, somatic [K08738]
  100764460: cytochrome c, testis-specific [K08738]
  100768478: cytochrome c [K08738]
  100773626: cytochrome c, somatic [K08738]
  103160806: cytochrome c-like [K08738]
  103164112: cytochrome c-like [K08738]
  107977792: cytochrome c-like [K08738]
  Lats1 (100758732): serine/threonine-protein kinase LATS1 [K08791; EC 2.7.11.1]
  Lats2 (100760686): serine/threonine-protein kinase LATS2 [K08791; EC 2.7.11.1]
  Eif2ak3 (100765343): eukaryotic translation initiation factor 2-alpha kinase 3 isoform X2 [K08860; EC 2.7.11.1]
  Elf1 (100751907): ETS-related transcription factor Elf-1 isoform X1 [K09428]
  Elf2 (100762906): ETS-related transcription factor Elf-2 isoform X8 [K09428]
  Elf4 (100771659): ETS-related transcription factor Elf-4 [K09428]
  Traf4 (100762863): TNF receptor-associated factor 4 isoform X2 [K09848]
  Tp63 (100772309): tumor protein 63 isoform X1 [K10149]
  Birc6 (100689237): LOW QUALITY PROTEIN: baculoviral IAP repeat-containing protein 6 isoform X5 [K10586; EC 2.3.2.23]
  Sav1 (100766170): protein salvador homolog 1 isoform X2 [K16686]
  Dnm1l (100750819): dynamin-1-like protein isoform X9 [K17065; EC 3.6.5.5]
  Dusp10 (100773751): dual specificity protein phosphatase 10 [K20216; EC 3.1.3.16, 3.1.3.48]
  Parp1 (100689463): poly [ADP-ribose] polymerase 1 [K24070; EC 2.4.2.30]
